Pathway: Ubiquinone and other terpenoid-quinone biosynthesis - Pseudomonas trivialis
KEGG pathway ptv00130
Organism: Pseudomonas trivialis (Prokaryotes > Bacteria > other Gammaproteobacteria > Pseudomonas)
Derived from the reference map by orthology, which does not show that the pathway is active here.
Class: Metabolism > Metabolism of cofactors and vitamins

Ubiquinone (UQ), also called coenzyme Q, and plastoquinone (PQ) are electron carriers in oxidative phosphorylation and photosynthesis, respectively. The quinoid nucleus of ubiquinone is derived from the shikimate pathway; 4-hydroxybenzoate is directly formed from chorismate in bacteria, while it can be formed from either chorismate or tyrosine in yeast. The following biosynthesis of terpenoid moiety involves reactions of prenylation, decarboxylation, and three hydroxylations alternating with three methylations. The order of these reactions are somewhat different between bacteria and yeast. Phylloquinone (vitamin K1), menaquinone (vitamin K2), and tocopherol (vitamin E) are fat-soluble vitamins. Phylloquinone is a compound present in all photosynthetic plants serving as a cofactor for photosystem I-mediated electron transport. Menaquinone is an obligatory component of the electron-transfer pathway in bacteria.

[Ubiquinone biosynthesis, prokaryotes, chorismate (+ polyprenyl-PP) => ubiquinol (module M00117, complete in this genome)]
Step 1: Chorismate <=> 4-Hydroxybenzoate. 4-Hydroxybenzoate + Pyruvate <=> Chorismate (R01302, EC 4.1.3.40). Catalysed by chorismate lyase: AA957_14965.
Step 2: 4-Hydroxybenzoate + all-trans-Polyprenyl diphosphate => 4-Hydroxy-3-polyprenylbenzoate. all-trans-Polyprenyl diphosphate + 4-Hydroxybenzoate <=> 4-Hydroxy-3-polyprenylbenzoate + Diphosphate (R05000, EC 2.5.1.39). Catalysed by 4-hydroxybenzoate polyprenyltransferase: ubiA (AA957_14960).
Step 3: 4-Hydroxy-3-polyprenylbenzoate => 2-Polyprenylphenol. 2-Polyprenylphenol + CO2 <=> 4-Hydroxy-3-polyprenylbenzoate (R04985, EC 4.1.1.98). Catalysed by 4-hydroxy-3-polyprenylbenzoate decarboxylase: AA957_15620; flavin prenyltransferase: AA957_17925.
Step 4: 2-Polyprenylphenol => 2-Polyprenyl-6-hydroxyphenol. 2-Polyprenylphenol + NADPH + H+ + Oxygen <=> 2-Polyprenyl-6-hydroxyphenol + NADP+ + H2O (R08768, EC 1.14.13.240). Catalysed by 2-polyprenylphenol 6-hydroxylase: AA957_15710.
Step 5: 2-Polyprenyl-6-hydroxyphenol => 2-Polyprenyl-6-methoxyphenol. 2-Polyprenyl-6-hydroxyphenol + S-Adenosyl-L-methionine <=> 2-Polyprenyl-6-methoxyphenol + S-Adenosyl-L-homocysteine (R08769, EC 2.1.1.222). Catalysed by 2-polyprenyl-6-hydroxyphenyl methylase / 3-demethylubiquinone-9 3-methyltransferase: AA957_05980.
Step 6: 2-Polyprenyl-6-methoxyphenol => 2-Methoxy-6-all-trans-polyprenyl-1,4-benzoquinol. 2-Polyprenyl-6-methoxyphenol + Oxygen <=> 2-Methoxy-6-all-trans-polyprenyl-1,4-benzoquinol + H2O (R12658, EC 1.14.13.-). Catalysed by 2-octaprenyl-6-methoxyphenol hydroxylase: AA957_15700.
Step 7: 2-Methoxy-6-all-trans-polyprenyl-1,4-benzoquinol => 5-Methoxy-2-methyl-3-(all-trans-polyprenyl)benzene-1,4-diol. S-Adenosyl-L-methionine + 2-Methoxy-6-all-trans-polyprenyl-1,4-benzoquinol <=> S-Adenosyl-L-homocysteine + 5-Methoxy-2-methyl-3-(all-trans-polyprenyl)benzene-1,4-diol (R09737, EC 2.1.1.201). Catalysed by demethylmenaquinone methyltransferase / 2-methoxy-6-polyprenyl-1,4-benzoquinol methylase: ubiE (AA957_12135).
Step 8: 5-Methoxy-2-methyl-3-(all-trans-polyprenyl)benzene-1,4-diol => 3-Demethylubiquinol. 5-Methoxy-2-methyl-3-(all-trans-polyprenyl)benzene-1,4-diol + Reduced acceptor + Oxygen <=> 3-Demethylubiquinol + Acceptor + H2O (R12067, EC 1.14.99.60). Catalysed by 3-demethoxyubiquinol 3-hydroxylase: AA957_17250.
Step 9: 3-Demethylubiquinol => Ubiquinol. S-Adenosyl-L-methionine + 3-Demethylubiquinol <=> S-Adenosyl-L-homocysteine + Ubiquinol (R12657, EC 2.1.1.64). Catalysed by 2-polyprenyl-6-hydroxyphenyl methylase / 3-demethylubiquinone-9 3-methyltransferase: AA957_05980.

[Ubiquinone biosynthesis, O2-independent, prokaryotes, chorismate (+ polyprenyl-PP) => ubiquinol (module M00989, complete in this genome)]
Step 1: Chorismate <=> 4-Hydroxybenzoate. Reaction R01302 (AA957_14965), as in step 1 of module M00117.
Step 2: 4-Hydroxybenzoate + all-trans-Polyprenyl diphosphate => 4-Hydroxy-3-polyprenylbenzoate. Reaction R05000 (ubiA), as in step 2 of module M00117.
Step 3: 4-Hydroxy-3-polyprenylbenzoate => 2-Polyprenylphenol. Reaction R04985 (AA957_15620, AA957_17925), as in step 3 of module M00117.
Step 4: 2-Polyprenylphenol => 2-Polyprenyl-6-hydroxyphenol. 2-Polyprenylphenol + Prephenate + Acceptor <=> 2-Polyprenyl-6-hydroxyphenol + Phenylpyruvate + CO2 + Reduced acceptor (R13439, EC 1.97.1.15). Catalysed by 2-(all-trans-polyprenyl)phenol 6-hydroxylase (prephenate) UbiU: AA957_26665; 2-(all-trans-polyprenyl)phenol 6-hydroxylase (prephenate) UbiV: AA957_26670.
Step 5: 2-Polyprenyl-6-hydroxyphenol => 2-Polyprenyl-6-methoxyphenol. Reaction R08769 (AA957_05980), as in step 5 of module M00117.
Step 6: 2-Polyprenyl-6-methoxyphenol => 2-Methoxy-6-all-trans-polyprenyl-1,4-benzoquinol. 2-Polyprenyl-6-methoxyphenol + Prephenate + Acceptor <=> 2-Methoxy-6-all-trans-polyprenyl-1,4-benzoquinol + Phenylpyruvate + CO2 + Reduced acceptor (R13440, EC 1.97.1.15). Catalysed by 2-(all-trans-polyprenyl)phenol 6-hydroxylase (prephenate) UbiU: AA957_26665; 2-(all-trans-polyprenyl)phenol 6-hydroxylase (prephenate) UbiV: AA957_26670.
Step 7: 2-Methoxy-6-all-trans-polyprenyl-1,4-benzoquinol => 5-Methoxy-2-methyl-3-(all-trans-polyprenyl)benzene-1,4-diol. Reaction R09737 (ubiE), as in step 7 of module M00117.
Step 8: 5-Methoxy-2-methyl-3-(all-trans-polyprenyl)benzene-1,4-diol => 3-Demethylubiquinol. 5-Methoxy-2-methyl-3-(all-trans-polyprenyl)benzene-1,4-diol + Prephenate + Acceptor <=> 3-Demethylubiquinol + Phenylpyruvate + CO2 + Reduced acceptor (R13441, EC 1.97.1.15). Catalysed by 2-(all-trans-polyprenyl)phenol 6-hydroxylase (prephenate) UbiU: AA957_26665; 2-(all-trans-polyprenyl)phenol 6-hydroxylase (prephenate) UbiV: AA957_26670.
Step 9: 3-Demethylubiquinol => Ubiquinol. Reaction R12657 (AA957_05980), as in step 9 of module M00117.

[Further reactions]
* 1,4-Dihydroxy-2-naphthoyl-CoA => 1,4-Dihydroxy-2-naphthoate. 1,4-Dihydroxy-2-naphthoyl-CoA + H2O <=> 1,4-Dihydroxy-2-naphthoate + CoA (R07262, EC 3.1.2.28). Catalysed by 1,4-dihydroxy-2-naphthoyl-CoA hydrolase: AA957_05000.
* Demethylmenaquinol => Menaquinol. Demethylmenaquinol + S-Adenosyl-L-methionine <=> Menaquinol + S-Adenosyl-L-homocysteine (R09736, EC 2.1.1.163). Catalysed by demethylmenaquinone methyltransferase / 2-methoxy-6-polyprenyl-1,4-benzoquinol methylase: ubiE.
* Phylloquinone => Phylloquinol. Phylloquinone + NADH + H+ <=> Phylloquinol + NAD+ (R03816, EC 1.6.5.2). Catalysed by NAD(P)H dehydrogenase (quinone): AA957_00460, AA957_01390, AA957_03670, AA957_17800; NAD(P)H dehydrogenase (quinone): AA957_25925; NAD(P)H dehydrogenase (quinone): AA957_03570.
* Links 2-Polyprenyl-3-methyl-6-methoxy-1,4-benzoquinone and 2-Polyprenyl-3-methyl-5-hydroxy-6-methoxy-1,4-benzoquinone. 2-Polyprenyl-3-methyl-6-methoxy-1,4-benzoquinone + Reduced acceptor + Oxygen <=> 2-Polyprenyl-3-methyl-5-hydroxy-6-methoxy-1,4-benzoquinone + Acceptor + H2O (R08775, EC 1.14.13.-). Catalysed by 3-demethoxyubiquinol 3-hydroxylase: AA957_17250.
* Menaquinone => Menaquinol. Menaquinone + H+ + NADH <=> Menaquinol + NAD+ (R02964, EC 1.6.5.2). Catalysed by NAD(P)H dehydrogenase (quinone): AA957_00460, AA957_01390, AA957_03670, AA957_17800; NAD(P)H dehydrogenase (quinone): AA957_25925; NAD(P)H dehydrogenase (quinone): AA957_03570.
* 3-(4-Hydroxyphenyl)pyruvate => Homogentisate. 3-(4-Hydroxyphenyl)pyruvate + Oxygen <=> Homogentisate + CO2 (R02521, EC 1.13.11.27). Catalysed by 4-hydroxyphenylpyruvate dioxygenase: AA957_29110.
* 4-Hydroxybenzoyl-CoA => 4-Hydroxybenzoate. 4-Hydroxybenzoyl-CoA + H2O <=> 4-Hydroxybenzoate + CoA (R01301, EC 3.1.2.23). Catalysed by 4-hydroxybenzoyl-CoA thioesterase: AA957_20290.
* 2-Polyprenyl-6-methoxyphenol + Oxygen <=> 2-Polyprenyl-6-methoxy-1,4-benzoquinone + H2O (R08773, EC 1.14.13.-). Catalysed by 2-octaprenyl-6-methoxyphenol hydroxylase: AA957_15700.
* 2-Polyprenyl-6-methoxy-1,4-benzoquinone + S-Adenosyl-L-methionine <=> 2-Polyprenyl-3-methyl-6-methoxy-1,4-benzoquinone + S-Adenosyl-L-homocysteine (R08774). Catalysed by demethylmenaquinone methyltransferase / 2-methoxy-6-polyprenyl-1,4-benzoquinol methylase: ubiE.

[Other genes on the map]
* AA957_26675: lipid carrier protein [K24843]

[Compounds on the reference map, across all species]
L-Tyrosine; 4-Hydroxybenzoate; p-Coumaroyl-CoA; Chorismate; Geranyl diphosphate; Geranylgeranyl diphosphate; Ubiquinol; Ubiquinone; trans-Cinnamate; Homogentisate; 4-Coumarate; Menaquinone; Isochorismate; 3-(4-Hydroxyphenyl)pyruvate; Phylloquinone; alpha-Tocopherol; gamma-Tocopherol; 2-Succinylbenzoate; 4-Hydroxybenzoyl-CoA; 2-Succinylbenzoyl-CoA; Phylloquinol; 1,4-Dihydroxy-2-naphthoate; (R)-3-(4-Hydroxyphenyl)lactate; 4-(beta-D-Glucosyloxy)benzoate; all-trans-Nonaprenyl diphosphate; Phytyl diphosphate; 2-Polyprenylphenol; (1R,6R)-6-Hydroxy-2-succinylcyclohexa-2,4-diene-1-carboxylate; Menaquinol; all-trans-Polyprenyl diphosphate; 4-Hydroxy-3-polyprenylbenzoate; Vitamin K1 epoxide; Spirodilactone; Geranylhydroquinone; 2-Phytyl-1,4-naphthoquinone; delta-Tocopherol; beta-Tocopherol; alpha-Tocotrienol; beta-Tocotrienol; gamma-Tocotrienol; delta-Tocotrienol; 1,4-Dihydroxy-2-naphthoyl-CoA; 2-Methyl-6-phytylquinol; 2,3-Dimethyl-5-phytylquinol; 2-Succinyl-5-enolpyruvyl-6-hydroxy-3-cyclohexene-1-carboxylate; Plastoquinol-9; Futalosine; Dehypoxanthine futalosine; Cyclic dehypoxanthine futalosine; 1,4-Dihydroxy-6-naphthoate; Shikonin; 2-Polyprenyl-6-hydroxyphenol; 2-Polyprenyl-6-methoxyphenol; 3,4-Dihydroxy-5-polyprenylbenzoate; 3-Methoxy-4-hydroxy-5-polyprenylbenzoate; 2-Polyprenyl-3-methyl-6-methoxy-1,4-benzoquinone; 2-Polyprenyl-3-methyl-5-hydroxy-6-methoxy-1,4-benzoquinone; 2-Methyl-6-solanyl-1,4-benzoquinol; Geranyl-hydroxybenzoate; 3''-Hydroxy-geranylhydroquinone; Deoxyshikonin; Dihydroechinofuran; Dihydroshikonofuran; Demethylmenaquinol; 2-Methoxy-6-all-trans-polyprenyl-1,4-benzoquinol; 5-Methoxy-2-methyl-3-(all-trans-polyprenyl)benzene-1,4-diol; 2,3-Epoxymenaquinone; 6-Geranylgeranyl-2-methylbenzene-1,4-diol; 6-Geranylgeranyl-2,3-dimethylbenzene-1,4-diol; 3-[(1-Carboxyvinyl)oxy]benzoate; 6-Amino-6-deoxyfutalosine; Demethylphylloquinol; 3-Demethylubiquinol; 2-Carboxy-1,4-naphthoquinone

[Modules complete in this genome]
* Ubiquinone biosynthesis, prokaryotes, chorismate (+ polyprenyl-PP) => ubiquinol (M00117)
* Ubiquinone biosynthesis, O2-independent, prokaryotes, chorismate (+ polyprenyl-PP) => ubiquinol (M00989)

[Related pathways]
* Oxidative phosphorylation; Phenylalanine, tyrosine and tryptophan biosynthesis; Terpenoid backbone biosynthesis
